Regulation of insulin secretion

Organism: Danio rerio
Source: Reactome R-DRE-422356; GO: regulation of insulin secretion (GO:0050796)

Inferred computationally, by protein orthology, from the curated human pathway; names of forms and residue numbers follow that pathway's proteins.

References, PMID: 11078440, 16556766, 18200017, 16321791, 11815463

Parent pathway: Integration of energy metabolism
Sub-pathways:
- Acetylcholine regulates insulin secretion
- Free fatty acids regulate insulin secretion
- Adrenaline,noradrenaline inhibits insulin secretion
- Glucagon-like Peptide-1 (GLP1) regulates insulin secretion

Steps (the source gives no order; links and order are inferred where one step's product is used by another):

1. Transport of Extracellular Glucose to the Cytosol by GLUT1 and GLUT2
Reaction: Glc [extracellular region] => Glc [cytosol]
Catalysed by: GLUT1,2 [plasma membrane], D-glucose transmembrane transporter activity
Where:
  Glc = D-glucopyranose
  GLUT1,2 = any of GLUT1 / SLC2A1 tetramer, GLUT2 / SLC2A2 tetramer
  GLUT1 / SLC2A1 tetramer = complex of 4 slc2a1b
  GLUT2 / SLC2A2 tetramer = complex of 4 SLC2A2
References, PMID: 8457197, 8987985, 17380317, 7593639, 11780755, 7589840, 8027028, 9751501, 7929812
Next: step 2

2. KCNJ11 tetramer:ABCC8 tetramer binds 4xATP, closing the channel
Reaction: KCNJ11 tetramer:ABCC8:Mg2+:ADP tetramer [plasma membrane] + 4 ATP [cytosol] => KCNJ11:ATP tetramer:ABCC8 tetramer [plasma membrane] + 4 Mg2+:ADP [cytosol]
Catalysed by: KCNJ11 tetramer:ABCC8:Mg2+:ADP tetramer [plasma membrane], ATP binding (active unit: ABCC8)
Activated by: PRKACA,PRKACB,PRKACG [cytosol] | Glc [cytosol]
Inhibitors (-): Zn2+ [extracellular region]
Where:
  KCNJ11 tetramer:ABCC8:Mg2+:ADP tetramer = complex of 4 KCNJ11, 4 ABCC8:Mg2+:ADP
  ABCC8:Mg2+:ADP = complex of Mg2+:ADP, ABCC8
  Mg2+:ADP = complex of Mg2+, ADP(3-)
  KCNJ11:ATP tetramer:ABCC8 tetramer = complex of 4 ABCC8, 4 KCNJ11:ATP
  KCNJ11:ATP = complex of ATP, KCNJ11
  PRKACA,PRKACB,PRKACG = any of PRKACA (prkacab), PRKACB (prkacba)
References, PMID: 18596924, 17919183, 18346985, 19587354, 10206966, 10868950, 10866047, 10194514, 11078440, 16556766, 16332676, 17021801, 17380317, 20086079, 16513675

3. SU drugs bind ABCC8 (in KCNJ11 tetramer:ABCC8:Mg2+:ADP tetramer)
Reaction: KCNJ11 tetramer:ABCC8:Mg2+:ADP tetramer [plasma membrane] + SU drugs [extracellular region] => ABCC8:SU drugs [plasma membrane]
Where:
  SU drugs = any of tolbutamide, chlorpropamide, tolazamide, glipizide, gliclazide, glyburide, glimepiride
  tolbutamide = tolbutamide [Guide to Pharmacology:6848]
  chlorpropamide = chlorpropamide [Guide to Pharmacology:6801]
  tolazamide = tolazamide [Guide to Pharmacology:6847]
  glipizide = glipizide [Guide to Pharmacology:6821]
  gliclazide = gliclazide [PubChem Compound:3475]
  glyburide = glibenclamide [Guide to Pharmacology:2414]
  glimepiride = glimepiride [Guide to Pharmacology:6820]
  ABCC8:SU drugs = complex of KCNJ11 tetramer:ABCC8:Mg2+:ADP tetramer, SU drugs
References, PMID: 10342826, 26517901, 13459201, 11078469, 9726229, 17259518, 10526167, 8675920, 6424440, 12475777, 18220763, 27713388, 3923453, 15305887, 30392544, 9350615, 6019353, 6435940, 3517644

4. Meglitinides bind ABCC8
Reaction: Meglitinides [extracellular region] + KCNJ11 tetramer:ABCC8:Mg2+:ADP tetramer [plasma membrane] => ABCC8:Meglitinides [plasma membrane]
Where:
  Meglitinides = any of nateglinide, AGEE-623ZW, mitiglinide
  nateglinide = nateglinide [Guide to Pharmacology:6833]
  AGEE-623ZW = repaglinide [Guide to Pharmacology:6841]
  mitiglinide = mitiglinide [PubChem Compound:121891]
  ABCC8:Meglitinides = complex of Meglitinides, KCNJ11 tetramer:ABCC8:Mg2+:ADP tetramer
References, PMID: 9739505, 11577798, 12764427, 23992284, 29108130, 31067468, 15678092, 10773014, 11264248, 12196472, 11716850

Members (sub-pathways included) (44): 1133, 1135, 7386, 7387, 7638, 9724, A0A8M3ANZ5, F1RCQ6, abcc8, acsl3b, acsl4a, adcy5, adcy6a, adra2a, adra2c, cd36, gcgb, gcgra, gnai1, gnai2b, gnb1a, gnb1b, gnb3a, gnb4b, gnb5a, gng10, gng13b, gng3, gng5, gng7, gng8, gngt1, gngt2a, kcnb1, kcnc2, kcng2, kcnj11, kcns3a, marcksa, prkacab, prkacba, prkcaa, slc2a1b, slc2a2